Glycine cleavage in Kerstersia gyiorum SWMUKG01

Genome GCF_004551665.1 (Betaproteobacteria); 2 of 5 orthologous groups present.

- GcvH, Glycine cleavage system protein H (lipoate-binding) (COG0509): EHF36_RS14585 (WP_068367096.1, 125 aa)
- Lpd, Dihydrolipoyl dehydrogenase (COG1249; EC 1.8.1.4): EHF36_RS08795 (WP_134838433.1, 592 aa), EHF36_RS08860 (WP_134838438.1, 466 aa), EHF36_RS11540 (WP_068370176.1, 475 aa)
  N(6)-[(R)-dihydrolipoyl]-L-lysyl-[protein] + NAD(+) = N(6)-[(R)-lipoyl]-L-lysyl-[protein] + NADH + H(+)
Not found in this genome: GcvP1 (COG0403), GcvP2 (COG1003), GcvT (COG0404)
